Organism: Mus musculus (translated from human by orthology)
Evidence: text mining, prediction, high-throughput screens or automatic expansion of pathway diagrams; not curated as such by hand

Text-mined or predicted regulation:
Transcription factors without a cited paper, each regulates transcription of [this gene product]: Cebpa, E2f1, E2f4, Egr1, Ets1, Foxa1, Stat1, Tfap2c, Znf263 [PAZAR, DoRothEA confidence D]; Ctcf [ARACNe-GTEx, PAZAR, DoRothEA confidence D]; Elk1, Hbp1, Klf1, Kmt2a, Kmt2b, Rara, Zbtb11, Zfp384, Zfx, Znf639 [ReMap, DoRothEA confidence D]; Gabpa [ENCODE-proximal]

Target: Exosc3
Identifier: Q7TQK4
Protein name: Exosome complex component RRP40